A KEGG organism pathway
Organism: Trichinella spiralis (Eukaryotes > Animals > other Ecdysozoa > Nematodes)
Derived from the reference map by orthology, which does not show that the pathway is active here.

## Reaction sequence 1 (genes listed for only part of it)
(1) Propanoyl-CoA <=> Propenoyl-CoA. Reaction R04432 or R12356. No gene is listed for this step.
(2) Propenoyl-CoA <=> 3-Hydroxypropionyl-CoA. 3-Hydroxypropionyl-CoA <=> Propenoyl-CoA + H2O (R03045, EC 4.2.1.17). Catalysed by enoyl-CoA hydratase: Tsp_06325; enoyl-CoA hydratase / long-chain 3-hydroxyacyl-CoA dehydrogenase: Tsp_08084, Tsp_09991.
(3) 3-Hydroxypropionyl-CoA <=> 3-Hydroxypropanoate. 3-Hydroxypropanoate + CoA <=> 3-Hydroxypropionyl-CoA + H2O (R03158, EC 3.1.2.4). Catalysed by 3-hydroxyisobutyryl-CoA hydrolase: Tsp_02189.
(4) 3-Hydroxypropanoate <=> 3-Oxopropanoate. Reaction R01608. No gene is listed for this step.
(5) 3-Oxopropanoate => Acetyl-CoA. 3-Oxopropanoate + CoA + NAD+ <=> Acetyl-CoA + CO2 + NADH + H+ (R00705, EC 1.2.1.18, 1.2.1.27). Catalysed by malonate-semialdehyde dehydrogenase (acetylating) / methylmalonate-semialdehyde dehydrogenase: Tsp_04263. Alternatively: 3-Oxopropanoate + CoA + NADP+ <=> Acetyl-CoA + CO2 + NADPH + H+ (R00706, EC 1.2.1.18). Catalysed by malonate-semialdehyde dehydrogenase (acetylating) / methylmalonate-semialdehyde dehydrogenase: Tsp_04263.

## Further reactions
Carnosine => beta-Alanine + L-Histidine. Carnosine + H2O <=> beta-Alanine + L-Histidine (R01166, EC 3.4.13.18). Catalysed by cytosolic nonspecific dipeptidase: Tsp_11047.
L-Aspartate => beta-Alanine. L-Aspartate <=> beta-Alanine + CO2 (R00489, EC 4.1.1.15). Catalysed by glutamate decarboxylase: Tsp_00016.
3-Aminopropanal => beta-Alanine. 3-Aminopropanal + NAD+ + H2O <=> beta-Alanine + NADH + H+ (R00904, EC 1.2.1.3). Catalysed by aldehyde dehydrogenase (NAD+): Tsp_07748, Tsp_06756.
4-Aminobutyraldehyde => 4-Aminobutanoate. 4-Aminobutyraldehyde + NAD+ + H2O <=> 4-Aminobutanoate + NADH + H+ (R02549, EC 1.2.1.3). Catalysed by aldehyde dehydrogenase (NAD+): Tsp_07748, Tsp_06756.

This pathway is beta-Alanine metabolism - Trichinella spiralis.
KEGG pathway tsp00410
Class: Metabolism > Metabolism of other amino acids
